Nitrogen metabolism in Ottowia sp. oral taxon 894
Subsystem of KBase model GCF_001262075.1, a genome-scale metabolic model of Ottowia sp. oral taxon 894. It holds 3 reactions and 3 genes.
The model file names no subsystems; reactions are grouped by the subsystem or pathway that their identifiers have in BiGG, VMH, KEGG or MetaCyc, so a group may be only a fragment of its pathway.

reaction | equation | compartment | EC | gene rule | PMID
rxn01806_c0: nitrous-oxide:NAD+ oxidoreductase | NADH + H+ + 2 NO <-> H2O + NAD + Nitrous oxide | cytosol | 1.7.1.14 | ADJ79_RS02505 or ADJ79_RS02500 | -
rxn05890_c0: nitric-oxide:oxidized azurin oxidoreductase | H2O + NO + Oxidized azurin <-> 2 H+ + Nitrite + Reduced azurin | cytosol | 1.7.2.1 | ADJ79_RS10465 | -
rxn00102_c0: carbonate hydro-lyase (carbon-dioxide-forming) | H2O + CO2 -> H+ + H2CO3 | cytosol | 4.2.1.1 | - | -